Pyruvate metabolism in Bacillus licheniformis HRBL 15TDI7
Subsystem of AGORA2 Bacillus licheniformis HRBL 15TDI7, a genome-scale metabolic model of Bacillus licheniformis HRBL 15TDI7, version 2.01. It holds 18 reactions and 25 genes.

1. aldehyde dehydrogenase (aminoacetaldehyde, nad[c]) (AACGLYDH), EC 1.2.1.3
   Aminoacetaldehyde + Water + Nicotinamide adenine dinucleotide ⇌ Glycine + 2 proton + Nicotinamide adenine dinucleotide - reduced  (cytosol)
   Genes: Bacillus_licheniformis_HRBL_15TDI7__.RAST.CDS.755 or Bacillus_licheniformis_HRBL_15TDI7__.RAST.CDS.4241 or Bacillus_licheniformis_HRBL_15TDI7__.RAST.CDS.2244
   MetaNetX MNXR27865

2. acetaldehyde dehydrogenase (acetylating) (ACALD), EC 1.2.1.10
   Acetaldehyde + Coenzyme A + Nicotinamide adenine dinucleotide ⇌ Acetyl-CoA + proton + Nicotinamide adenine dinucleotide - reduced  (cytosol)
   Genes: Bacillus_licheniformis_HRBL_15TDI7__.RAST.CDS.4537
   MetaNetX MNXR353

3. Acetyl-CoA:carbon-dioxide ligase (ADP-forming) (ACCOACL), EC 6.4.1.2
   Acetyl-CoA + Carboxybiotin-carboxyl-carrier protein → Holocarboxylase (biotin covalent bound to Lys residue of apoC) + Malonyl-CoA  (cytosol)
   Genes: (Bacillus_licheniformis_HRBL_15TDI7__.RAST.CDS.2791 or Bacillus_licheniformis_HRBL_15TDI7__.RAST.CDS.3337) and (Bacillus_licheniformis_HRBL_15TDI7__.RAST.CDS.2791 or Bacillus_licheniformis_HRBL_15TDI7__.RAST.CDS.3338)
   MetaNetX MNXR48676

4. phosphotransacetylase (PTAr), EC 2.3.1.8
   Acetyl-CoA + hydrogenphosphate ⇌ Acetyl phosphate + Coenzyme A  (cytosol)
   Genes: Bacillus_licheniformis_HRBL_15TDI7__.RAST.CDS.4227
   MetaNetX MNXR4502

5. acetate kinase (ACKr), EC 2.7.2.1
   Acetate + ATP ⇌ Acetyl phosphate + ADP  (cytosol)
   Genes: Bacillus_licheniformis_HRBL_15TDI7__.RAST.CDS.3354
   MetaNetX MNXR390

6. acylphosphatase (2) (ACYP_2), EC 3.6.1.7
   Acetyl phosphate + Water → Acetate + proton + hydrogenphosphate  (cytosol)
   Genes: Bacillus_licheniformis_HRBL_15TDI7__.RAST.CDS.786
   MetaNetX MNXR461

7. acetoin dehydrogenase (ACTD), EC 1.1.1.5
   (R)-Acetoin + Nicotinamide adenine dinucleotide → Diacetyl + proton + Nicotinamide adenine dinucleotide - reduced  (cytosol)
   Genes: Bacillus_licheniformis_HRBL_15TDI7__.RAST.CDS.2036
   MetaNetX MNXR15024

8. 2-Oxogluterate synthase (AKGS), EC 1.2.4.2, 1.8.1.4, 2.3.1.61
   Carbon dioxide + Nicotinamide adenine dinucleotide - reduced + Succinyl-CoA → 2-Oxoglutarate + Coenzyme A + Nicotinamide adenine dinucleotide  (cytosol)
   Genes: Bacillus_licheniformis_HRBL_15TDI7__.RAST.CDS.2255 or Bacillus_licheniformis_HRBL_15TDI7__.RAST.CDS.2254
   MetaNetX MNXR595

9. alcohol dehydrogenase (glycerol) (ALCD19), EC 1.1.1.1
   D-Glyceraldehyde + proton + Nicotinamide adenine dinucleotide - reduced ⇌ Glycerol + Nicotinamide adenine dinucleotide  (cytosol)
   Genes: Bacillus_licheniformis_HRBL_15TDI7__.RAST.CDS.2068 or Bacillus_licheniformis_HRBL_15TDI7__.RAST.CDS.995 or Bacillus_licheniformis_HRBL_15TDI7__.RAST.CDS.3772 or Bacillus_licheniformis_HRBL_15TDI7__.RAST.CDS.4537 or Bacillus_licheniformis_HRBL_15TDI7__.RAST.CDS.3922
   MetaNetX MNXR68334

10. alcohol dehydrogenase (butanol) (ALCD4), EC 1.1.1.-
   butanol + Nicotinamide adenine dinucleotide ⇌ Butanal + proton + Nicotinamide adenine dinucleotide - reduced  (cytosol)
   Genes: unknown gene and Bacillus_licheniformis_HRBL_15TDI7__.RAST.CDS.3584
   MetaNetX MNXR15352

11. Lactaldehyde Dehydrogenase (LCADi), EC 1.2.1.22
   Water + (S)-lactaldehyde + Nicotinamide adenine dinucleotide → 2 proton + L-lactate + Nicotinamide adenine dinucleotide - reduced  (cytosol)
   Genes: Bacillus_licheniformis_HRBL_15TDI7__.RAST.CDS.3835 and Bacillus_licheniformis_HRBL_15TDI7__.RAST.CDS.3835
   Rhea 14280; KEGG R01446; MetaNetX MNXR101018

12. L-Lactate dehydrogenase, irreversible (L_LACD)
   2 Ferricytochrome c + L-lactate → 2 Ferrocytochrome C + 2 proton + Pyruvate  (cytosol)
   Genes: Bacillus_licheniformis_HRBL_15TDI7__.RAST.CDS.356

13. pyruvate formate lyase (PFL), EC 2.3.1.54
   Coenzyme A + Pyruvate → Acetyl-CoA + Formate  (cytosol)
   Genes: Bacillus_licheniformis_HRBL_15TDI7__.RAST.CDS.2105 or Bacillus_licheniformis_HRBL_15TDI7__.RAST.CDS.2104
   MetaNetX MNXR4175

14. pyruvate oxidase (POX), EC 1.2.2.2
   Water + Pyruvate + Ubiquinone-8 → Acetate + Carbon dioxide + Ubiquinol-8  (cytosol)
   Genes: Bacillus_licheniformis_HRBL_15TDI7__.RAST.CDS.519
   MetaNetX MNXR55841

15. L-Lactate dehydrogenase (ubiquinone) (L_LACD2), EC 1.1.2.3
   L-lactate + Ubiquinone-8 → Pyruvate + Ubiquinol-8  (cytosol)
   Genes: Bacillus_licheniformis_HRBL_15TDI7__.RAST.CDS.356
   MetaNetX MNXR55668

16. L-Lactate dehydrogenase (menaquinone) (L_LACD3), EC 1.1.2.3
   L-lactate + Menaquinone 8 → Menaquinol 8 + Pyruvate  (cytosol)
   Genes: Bacillus_licheniformis_HRBL_15TDI7__.RAST.CDS.356
   MetaNetX MNXR69304

17. Malic Enzyme (NADP) (ME2), EC 1.1.1.40
   L-malate + Nicotinamide adenine dinucleotide phosphate → Carbon dioxide + Nicotinamide adenine dinucleotide phosphate - reduced + Pyruvate  (cytosol)
   Genes: Bacillus_licheniformis_HRBL_15TDI7__.RAST.CDS.3339
   Rhea 18256; KEGG R00216; MetaNetX MNXR101443

18. Methylglyoxal Synthase (MGSA), EC 4.2.3.3
   Dihydroxyacetone phosphate → methylglyoxal + hydrogenphosphate  (cytosol)
   Genes: Bacillus_licheniformis_HRBL_15TDI7__.RAST.CDS.2595
   Rhea 17940; KEGG R01016; MetaNetX MNXR101551